Organism: Thioalkalivibrio versutus. Proteins placed by automatic annotation (unreviewed entries).

Member: thymidylate synthase (EC 2.1.1.45). Genes: thyA (TVD_04160, A0A0G3G0B2)
  dUMP + (6R)-5,10-methylene-5,6,7,8-tetrahydrofolate = 7,8-dihydrofolate + dTMP [RHEA:12104]

Pathway: dTTP biosynthesis (pyrimidine metabolism) in Thioalkalivibrio versutus.
